# Pentose and glucuronate interconversions - Atta colombica
KEGG pathway acoc00040
Organism: Atta colombica (Eukaryotes > Animals > Insects > Hymenoptera)
Genes are placed on KEGG's reference pathway by orthology. The organism may not use every step.
Only part of this genome's gene assignments is listed here.
Class: Metabolism > Carbohydrate metabolism

Glucuronate pathway (uronate pathway) (module M00014, complete in this genome)
1. UDP-glucose <=> UDP-glucuronate. UDP-glucose + H2O + 2 NAD+ <=> UDP-glucuronate + 2 NADH + 2 H+ (R00286, EC 1.1.1.22). Catalysed by UDPglucose 6-dehydrogenase: sgl (108693931).
2. UDP-glucuronate <=> beta-D-Glucuronoside. UDP-glucuronate + ROH <=> UDP + beta-D-Glucuronoside (R01383, EC 2.4.1.17). Catalysed by glucuronosyltransferase: 108687359, 108687687, 108687904, 108690254, 108691379, 108692512.
3. beta-D-Glucuronoside => D-Glucuronate. H2O + beta-D-Glucuronoside <=> D-Glucuronate + Alcohol (R01478, EC 3.2.1.31). Catalysed by beta-glucuronidase: 108693071.
4. D-Glucuronate <=> L-Gulonate. L-Gulonate + NADP+ <=> D-Glucuronate + NADPH + H+ (R01481, EC 1.1.1.2). Catalysed by alcohol dehydrogenase (NADP+): 108690144, 108690154.
5. L-Gulonate <=> 3-Dehydro-L-gulonate. L-Gulonate + NAD+ <=> 3-Dehydro-L-gulonate + NADH + H+ (R02640, EC 1.1.1.45). Catalysed by L-gulonate 3-dehydrogenase: Had1 (108692056).
6. 3-Dehydro-L-gulonate <=> L-Xylulose. Reaction R01905.
7. L-Xylulose <=> Xylitol. Xylitol + NADP+ <=> L-Xylulose + NADPH + H+ (R01904, EC 1.1.1.10). Catalysed by L-xylulose reductase: 108684645.
8. Xylitol <=> D-Xylulose. Xylitol + NAD+ <=> D-Xylulose + NADH + H+ (R01896, EC 1.1.1.14). Catalysed by L-iditol 2-dehydrogenase: 108688662.
9. D-Xylulose <=> D-Xylulose 5-phosphate. ATP + D-Xylulose <=> ADP + D-Xylulose 5-phosphate (R01639, EC 2.7.1.17). Catalysed by xylulokinase: 108691033.

Further reactions
D-Glucose 1-phosphate => UDP-glucose. UTP + D-Glucose 1-phosphate <=> Diphosphate + UDP-glucose (R00289, EC 2.7.7.9). Catalysed by UTP--glucose-1-phosphate uridylyltransferase: UGP (108690881).
Xylitol <=> D-Xylose. Xylitol + NADP+ <=> D-Xylose + NADPH + H+ (R01431, EC 1.1.1.21). Catalysed by aldehyde reductase: 108684462.
D-Xylose => D-Xylonolactone. D-Xylose + NADP+ <=> D-Xylonolactone + NADPH + H+ (R01430, EC 1.1.1.179). Catalysed by dihydrodiol dehydrogenase / D-xylose 1-dehydrogenase (NADP): 108693663.
D-Ribulose 5-phosphate <=> D-Xylulose 5-phosphate (R01529, EC 5.1.3.1). Catalysed by ribulose-phosphate 3-epimerase: Rpe (108684470).
D-Ribulose <=> D-Ribulose 5-phosphate. ATP + D-Ribulose <=> ADP + D-Ribulose 5-phosphate (R01526, EC 2.7.1.47). Catalysed by D-ribulokinase: 108686477.
L-Arabitol <=> L-Arabinose. L-Arabitol + NAD+ <=> L-Arabinose + NADH + H+ (R01758, EC 1.1.1.21). Catalysed by aldehyde reductase: 108684462.
L-Arabitol <=> L-Arabinose. L-Arabitol + NADP+ <=> L-Arabinose + NADPH + H+ (R01759, EC 1.1.1.21). Catalysed by aldehyde reductase: 108684462.

Modules complete in this genome
Glucuronate pathway (uronate pathway) (M00014)
